A KEGG organism pathway
Organism: Neisseria bacilliformis (Prokaryotes > Bacteria > Betaproteobacteria > Neisseria)
The steps and any description are KEGG's general ones. This genome's genes are matched to them by orthology.

[Reactions]
- L-Tyrosine <=> 3-(4-Hydroxyphenyl)pyruvate. L-Tyrosine + 2-Oxoglutarate <=> 3-(4-Hydroxyphenyl)pyruvate + L-Glutamate (R00734, EC 2.6.1.1, 2.6.1.9). Catalysed by aspartate aminotransferase: H3L91_08440; histidinol-phosphate aminotransferase: H3L91_08935.
- 4-Hydroxyphenylacetate => 3,4-Dihydroxyphenylacetate. 4-Hydroxyphenylacetate + Oxygen + NADH + H+ <=> 3,4-Dihydroxyphenylacetate + NAD+ + H2O (R02698, EC 1.14.14.9). Catalysed by flavin reductase (NADH): hpaC (H3L91_01450).
- Succinate semialdehyde => Succinate. Succinate semialdehyde + NAD+ + H2O <=> Succinate + NADH + H+ (R00713, EC 1.2.1.16). Catalysed by succinate-semialdehyde dehydrogenase / glutarate-semialdehyde dehydrogenase: H3L91_06060.
- Succinate semialdehyde => Succinate. Succinate semialdehyde + NADP+ + H2O <=> Succinate + NADPH + H+ (R00714, EC 1.2.1.16, 1.2.1.79). Catalysed by succinate-semialdehyde dehydrogenase / glutarate-semialdehyde dehydrogenase: H3L91_06060.
- 3-Hydroxyphenylacetate => 3,4-Dihydroxyphenylacetate. 3-Hydroxyphenylacetate + Oxygen + NADH + H+ <=> 3,4-Dihydroxyphenylacetate + NAD+ + H2O (R03299, EC 1.14.14.9). Catalysed by flavin reductase (NADH): hpaC.
- 3,4-Dihydroxyphenylethyleneglycol <=> 3,4-Dihydroxymandelaldehyde. 3,4-Dihydroxyphenylethyleneglycol + NAD+ <=> 3,4-Dihydroxymandelaldehyde + NADH + H+ (R04880, EC 1.1.1.1). Catalysed by alcohol dehydrogenase, propanol-preferring: adhP (H3L91_05470).

Name of this pathway: Tyrosine metabolism - Neisseria bacilliformis
KEGG pathway nbc00350
Class: Metabolism > Amino acid metabolism
